Organism: Thermotomaculum hydrothermale. Proteins placed by automatic annotation (unreviewed entries).

Member: lipid IVA 3-deoxy-D-manno-octulosonic acid transferase (EC 2.4.99.12). Genes: kdtA (TTHT_0591, A0A7R6SYU5)
  lipid IVA (E. coli) + CMP-3-deoxy-beta-D-manno-octulosonate = alpha-Kdo-(2->6)-lipid IVA (E. coli) + CMP + H(+) [RHEA:28066]

Pathway: LPS core biosynthesis (bacterial outer membrane biogenesis) in Thermotomaculum hydrothermale.
